Pathway: Alanine, aspartate and glutamate metabolism - Methanogenium organophilum
KEGG pathway mou00250
Organism: Methanogenium organophilum (Prokaryotes > Archaea > Methanobacteriota > Methanogenium)
Genes are placed on KEGG's reference pathway by orthology. The organism may not use every step.
Class: Metabolism > Amino acid metabolism

GABA (gamma-Aminobutyrate) shunt (module M00027, partly present)
(1) L-Glutamate => 4-Aminobutanoate. Reaction R00261. No gene is listed for this step.
(2) 4-Aminobutanoate <=> Succinate semialdehyde. 4-Aminobutanoate + 2-Oxoglutarate <=> Succinate semialdehyde + L-Glutamate (R01648, EC 2.6.1.19). Catalysed by 4-aminobutyrate aminotransferase: OU421_08590.
(3) Succinate semialdehyde => Succinate. Succinate semialdehyde + NAD+ + H2O <=> Succinate + NADH + H+ (R00713, EC 1.2.1.16). Catalysed by succinate-semialdehyde dehydrogenase / glutarate-semialdehyde dehydrogenase: OU421_10930. Alternatively: Succinate semialdehyde + NADP+ + H2O <=> Succinate + NADPH + H+ (R00714, EC 1.2.1.16, 1.2.1.79). Catalysed by succinate-semialdehyde dehydrogenase / glutarate-semialdehyde dehydrogenase: OU421_10930.

Further reactions
L-Glutamate <=> Ammonia + 2-Oxoglutarate. L-Glutamate + NAD+ + H2O <=> 2-Oxoglutarate + Ammonia + NADH + H+ (R00243, EC 1.4.1.3). Catalysed by glutamate dehydrogenase (NAD(P)+): OU421_10380.
L-Glutamate <=> Ammonia + 2-Oxoglutarate. L-Glutamate + NADP+ + H2O <=> 2-Oxoglutarate + Ammonia + NADPH + H+ (R00248, EC 1.4.1.13, 1.4.1.3). Catalysed by glutamate dehydrogenase (NAD(P)+): OU421_10380; glutamate synthase (NADPH) small chain: gltA (OU421_11400).
L-Glutamine + 2-Oxoglutarate => L-Glutamate. 2 L-Glutamate + NADP+ <=> L-Glutamine + 2-Oxoglutarate + NADPH + H+ (R00114, EC 1.4.1.13). Catalysed by glutamate synthase (NADPH) small chain: gltA.
L-Glutamate => L-Glutamine. ATP + L-Glutamate + Ammonia <=> ADP + Orthophosphate + L-Glutamine (R00253, EC 6.3.1.2). Catalysed by glutamine synthetase: glnA (OU421_10335).
L-Glutamine => Ammonia + L-Glutamate. L-Glutamine + H2O <=> L-Glutamate + Ammonia (R00256, EC 3.5.1.2, 6.3.5.5). Catalysed by carbamoyl-phosphate synthase large subunit: carB (OU421_00600); carbamoyl-phosphate synthase small subunit: carA (OU421_00605); phosphoribosylformylglycinamidine synthase subunit PurQ / glutaminase: purQ (OU421_00060).
L-Glutamine => Carbamoyl phosphate. 2 ATP + L-Glutamine + HCO3- + H2O <=> 2 ADP + Orthophosphate + L-Glutamate + Carbamoyl phosphate (R00575, EC 6.3.5.5). Catalysed by carbamoyl-phosphate synthase large subunit: carB; carbamoyl-phosphate synthase small subunit: carA.
L-Glutamine => D-Glucosamine 6-phosphate. L-Glutamine + D-Fructose 6-phosphate <=> L-Glutamate + D-Glucosamine 6-phosphate (R00768, EC 2.6.1.16). Catalysed by glutamine---fructose-6-phosphate transaminase (isomerizing): glmS (OU421_07660).
L-Glutamine => 5-Phosphoribosylamine. 5-Phosphoribosylamine + Diphosphate + L-Glutamate <=> L-Glutamine + 5-Phospho-alpha-D-ribose 1-diphosphate + H2O (R01072, EC 2.4.2.14). Catalysed by amidophosphoribosyltransferase: purF (OU421_05720).
(S)-1-Pyrroline-5-carboxylate <=> L-Glutamate. (S)-1-Pyrroline-5-carboxylate + NAD+ + 2 H2O <=> L-Glutamate + NADH + H+ (R00707, EC 1.2.1.88). Catalysed by 1-pyrroline-5-carboxylate dehydrogenase: OU421_05655.
(S)-1-Pyrroline-5-carboxylate <=> L-Glutamate. (S)-1-Pyrroline-5-carboxylate + NADP+ + 2 H2O <=> L-Glutamate + NADPH + H+ (R00708, EC 1.2.1.88). Catalysed by 1-pyrroline-5-carboxylate dehydrogenase: OU421_05655.
L-Aspartate <=> Oxaloacetate. L-Aspartate + 2-Oxoglutarate <=> Oxaloacetate + L-Glutamate (R00355, EC 2.6.1.1). Catalysed by aspartate aminotransferase: OU421_06710, OU421_10905.
L-Aspartate <=> L-Asparagine. ATP + L-Aspartate + L-Glutamine + H2O <=> AMP + Diphosphate + L-Asparagine + L-Glutamate (R00578, EC 6.3.5.4). Catalysed by asparagine synthase (glutamine-hydrolysing): OU421_09395.
L-Aspartate => N6-(1,2-Dicarboxyethyl)-AMP. GTP + IMP + L-Aspartate <=> GDP + Orthophosphate + N6-(1,2-Dicarboxyethyl)-AMP (R01135, EC 6.3.4.4). Catalysed by adenylosuccinate synthase: OU421_06065.
N6-(1,2-Dicarboxyethyl)-AMP => Fumarate. N6-(1,2-Dicarboxyethyl)-AMP <=> Fumarate + AMP (R01083, EC 4.3.2.2). Catalysed by adenylosuccinate lyase: purB (OU421_09405).
L-Aspartate => N-Carbamoyl-L-aspartate. Carbamoyl phosphate + L-Aspartate <=> Orthophosphate + N-Carbamoyl-L-aspartate (R01397, EC 2.1.3.2). Catalysed by aspartate carbamoyltransferase catalytic subunit: pyrB (OU421_01885); aspartate carbamoyltransferase regulatory subunit: pyrI (OU421_01890).
L-Aspartate => N-(L-Arginino)succinate. ATP + L-Citrulline + L-Aspartate <=> AMP + Diphosphate + N-(L-Arginino)succinate (R01954, EC 6.3.4.5). Catalysed by argininosuccinate synthase: OU421_10865.
N-(L-Arginino)succinate => Fumarate. N-(L-Arginino)succinate <=> Fumarate + L-Arginine (R01086, EC 4.3.2.1). Catalysed by argininosuccinate lyase: argH (OU421_02905).
